Sulfur relay system - Acidithiobacillus ferriphilus
KEGG pathway afp04122
Organism: Acidithiobacillus ferriphilus (Prokaryotes > Bacteria > other Pseudomonadota > Acidithiobacillus)
The steps and any description are KEGG's general ones. This genome's genes are matched to them by orthology.
Class: Genetic Information Processing > Folding, sorting and degradation

[Interactions and regulation (reference wiring, genes placed by orthology)]
  nifS group (nifS, K1Y48_01255 [iscS], K1Y48_08340 [iscS], K1Y48_11445 [iscS]) activates K1Y48_09015 [tusA].
  K1Y48_10910 [moaD] binds moeB.
  K1Y48_10910 [moaD] activates K1Y48_10915 [MOCS2B].
  nifS group activates moeB.

[Genes]
  K1Y48_01255: IscS subfamily cysteine desulfurase [K04487; EC 2.8.1.7]
  K1Y48_08340: cysteine desulfurase [K04487; EC 2.8.1.7]
  K1Y48_11445: aminotransferase class V-fold PLP-dependent enzyme [K04487; EC 2.8.1.7]
  nifS (K1Y48_11620): cysteine desulfurase NifS [K04487; EC 2.8.1.7]
  K1Y48_09015: sulfurtransferase TusA family protein [K04085; EC 2.8.1.-]
  mnmA (K1Y48_01220): tRNA 2-thiouridine(34) synthase MnmA [K00566; EC 2.8.1.13]
  K1Y48_10915: molybdenum cofactor biosynthesis protein MoaE [K03635; EC 2.8.1.12]
  moaA (K1Y48_09005): GTP 3',8-cyclase MoaA [K03639; EC 4.1.99.22]
  K1Y48_10910: MoaD/ThiS family protein [K03636]
  moeB (K1Y48_01145): molybdopterin-synthase adenylyltransferase MoeB [K21029; EC 2.7.7.80]
  moaC (K1Y48_08980): cyclic pyranopterin monophosphate synthase MoaC [K03637; EC 4.6.1.17]
  moaB (K1Y48_05090): molybdenum cofactor biosynthesis protein [K03638; EC 2.7.7.75]
  thiS (K1Y48_01195): sulfur carrier protein ThiS [K03154]
